A KEGG organism pathway
Organism: Peromyscus leucopus (white-footed mouse) (Eukaryotes > Animals > Mammals > Rodents)
Derived from the reference map by orthology, which does not show that the pathway is active here.

## Reactions
* Sulfate <=> Adenylyl sulfate. ATP + Sulfate <=> Diphosphate + Adenylyl sulfate (R00529, EC 2.7.7.4). Catalysed by 3'-phosphoadenosine 5'-phosphosulfate synthase: Papss1 (114682883).
* Adenylyl sulfate => 3'-Phosphoadenylyl sulfate. ATP + Adenylyl sulfate <=> ADP + 3'-Phosphoadenylyl sulfate (R00509, EC 2.7.1.25). Catalysed by 3'-phosphoadenosine 5'-phosphosulfate synthase: Papss1.
* 3'-Phosphoadenylyl sulfate => Adenylyl sulfate. 3'-Phosphoadenylyl sulfate + H2O <=> Adenylyl sulfate + Orthophosphate (R00508, EC 3.1.3.7). Catalysed by 3'(2'), 5'-bisphosphate nucleotidase: Bpnt1 (114681999); Golgi-resident PAP phosphatase: Bpnt2 (114710212).
* Sulfite => Sulfate. Sulfite + Oxygen + H2O <=> Sulfate + Hydrogen peroxide (R00533, EC 1.8.3.1). Catalysed by sulfite oxidase: Suox (114681774).
* Hydrogen sulfide => S-Sulfanylglutathione. Hydrogen sulfide + Glutathione + Quinone <=> S-Sulfanylglutathione + Hydroquinone (R11929, EC 1.8.5.8). Catalysed by eukaryotic sulfide quinone oxidoreductase: Sqor (114699614).
* S-Sulfanylglutathione => Sulfite. S-Sulfanylglutathione + Oxygen + H2O <=> Glutathione + Sulfite (R08678, EC 1.13.11.18). Catalysed by sulfur dioxygenase: Ethe1 (114709842).
* Methanethiol => Hydrogen sulfide. Methanethiol + Oxygen + H2O <=> Hydrogen sulfide + Formaldehyde + Hydrogen peroxide (R01851, EC 1.8.3.4). Catalysed by methanethiol oxidase: Selenbp1 (114683216).
* Thiosulfate => Sulfite. Thiosulfate + Cyanide ion <=> Sulfite + Thiocyanate (R01931, EC 2.8.1.1). Catalysed by thiosulfate/3-mercaptopyruvate sulfurtransferase: Mpst (114694225), Tst (114694226).

## Compounds on the reference map, across all species
Acetate; Succinate; 3'-Phosphoadenylyl sulfate; Adenosine 3',5'-bisphosphate; Sulfate; L-Serine; L-Methionine; Acetaldehyde; Sulfur; Sulfite; L-Cysteine; L-Homocysteine; Propanoate; Adenylyl sulfate; Taurine; L-Homoserine; Hydrogen sulfide; Thiosulfate; Methanethiol; Acrylic acid; Dimethyl sulfide; Propenoyl-CoA; O-Acetyl-L-serine; 3-Hydroxypropanoate; O-Succinyl-L-homoserine; 4-Methylthio-2-oxobutanoic acid; Trithionate; Tetrathionate; S-Methyl-L-methionine; 2-(Methylthio)ethanesulfonate; S,S-Dimethyl-beta-propiothetin; 3-(Methylthio)propanoate; Dimethyl sulfone; Dimethyl sulfoxide; Methanesulfonic acid; Alkanesulfonate; S-Sulfanylglutathione; Polysulfide; 3-(Methylthio)propanoyl-CoA; 3-(Methylthio)acryloyl-CoA; (2R)-2-Hydroxy-4-(methylsulfanyl)butanoate; (2R)-4-(Dimethylsulfaniumyl)-2-hydroxybutanoate; Protein-trisulfide; 3-Aminopropyl(dimethyl)sulfanium; 3-Dimethylsulfoniopropionaldehyde

The pathway described above: Sulfur metabolism - Peromyscus leucopus (white-footed mouse)
KEGG pathway pleu00920
Class: Metabolism > Energy metabolism

Sulfur is an essential element for life and the metabolism of organic sulfur compounds plays an important role in the global sulfur cycle. Sulfur occurs in various oxidation states ranging from +6 in sulfate to -2 in sulfide (H2S). Sulfate reduction can occur in both an energy consuming assimilatory pathway and an energy producing dissimilatory pathway. The assimilatory pathway, which is found in a wide range of organisms, produces reduced sulfur compounds for the biosynthesis of S-containing amino acids and does not lead to direct excretion of sulfide. In the dissimilatory pathway, which is restricted to obligatory anaerobic bacterial and archaeal lineages, sulfate (or sulfur) is the terminal electron acceptor of the respiratory chain producing large quantities of inorganic sulfide. Both pathways start from the activation of sulfate by reaction with ATP to form adenylyl sulfate (APS). In the assimilatory pathway APS is converted to 3'-phosphoadenylyl sulfate (PAPS) and then reduced to sulfite, and sulfite is further reduced to sulfide by the assimilatory sulfite reductase. In the dissimilatory pathway APS is directly reduced to sulfite, and sulfite is further reduced to sulfide by the dissimilatory sulfite reductase. The capacity for oxidation of sulfur is quite widespread among bacteria and archaea, comprising phototrophs and chemolithoautotrophs. The SOX (sulfur-oxidation) system is a well-known sulfur oxidation pathway and is found in both photosynthetic and non-photosynthetic sulfur-oxidizing bacteria. Green sulfur bacteria and purple sulfur bacteria carry out anoxygenic photosynthesis with reduced sulfur compounds such as sulfide and elemental sulfur, as well as thiosulfate (in some species with the SOX system), as the electron donor for photoautotrophic growth. In some chemolithoautotrophic sulfur oxidizers (such as Thiobacillus denitrificans), it has been suggested that dissimilatory sulfur reduction enzymes operate in the reverse direction, forming a sulfur oxidation pathway from sulfite to APS and then to sulfate.

## Related pathways
* Glycine, serine and threonine metabolism; Cysteine and methionine metabolism; Propanoate metabolism
